Organism: Oryza sativa ssp. indica
Source: MapMan bin assignment (PLAZA 5.0)

Genes assigned to this bin (1):
- OsR498G0408787400.01

MapMan bin: RNA biosynthesis > RNA polymerase II-dependent transcription > transcription elongation > ELONGATOR transcription elongation complex > component ELP3
Identifier: 15.3.5.2.3
Parent bin: RNA biosynthesis > RNA polymerase II-dependent transcription > transcription elongation > ELONGATOR transcription elongation complex
